Organism: Saccharomyces cerevisiae

Inferred computationally, by protein orthology, from the curated human pathway; names of forms and residue numbers follow that pathway's proteins.

Steps (the source gives no order):

(1) Autophosphorylation of PKC-theta
4 ATP [cytosol] + p-Y90-PKC-theta:DAG [plasma membrane] => 4 ADP [cytosol] + p-5Y-PKC-theta:DAG [plasma membrane]
Where:
  p-Y90-PKC-theta:DAG = complex of p-Y90-PRKCQ (PKC1), DAGs
  p-Y90-PRKCQ (PKC1): with O4'-phospho-L-tyrosine at 90
  DAGs = diglyceride
  p-5Y-PKC-theta:DAG = complex of p-Y90,T219,T538,S676,S695-PRKCQ (PKC1), DAGs
  p-Y90,T219,T538,S676,S695-PRKCQ (PKC1): with O4'-phospho-L-tyrosine at 90, O-phospho-L-threonine at 219, O-phospho-L-threonine at 538, O-phospho-L-serine at 676, O-phospho-L-serine at 695
Evidence (PubMed): 22798961, 11772397, 16252004

(2) Translocation of PKC theta to plasma membrane
DAGs [plasma membrane] + PRKCQ (PKC1) [cytosol] => PKC-theta (open): DAG [plasma membrane]
Where:
  PKC-theta (open): DAG = complex of PRKCQ (PKC1), DAGs
Evidence (PubMed): 17548359, 11358993, 12473184, 16978534
Follows, from another pathway: Translocation of PDK1 to Plasma membrane

Members (1): PKC1

Name of the pathway: FCERI mediated NF-kB activation
Reactome R-SCE-2871837

Parent pathway: Fc epsilon receptor (FCERI) signaling

Evidence (PubMed): 17336609, 17182539, 16432253